# Cell cycle - Caulobacter - Mesorhizobium huakuii
KEGG pathway mhua04112
Organism: Mesorhizobium huakuii (Prokaryotes > Bacteria > Alphaproteobacteria > Mesorhizobium)
Genes are placed on KEGG's reference pathway by orthology. The organism may not use every step.
Class: Cellular Processes > Cell growth and death

Interactions and regulation (reference wiring, genes placed by orthology):
- Key: -> activation, -| inhibition, => induced expression, =| repressed expression, --- binding, -+- dissociation, ..> indirect effect, -/- lost interaction, ... state change.
- dnaA => MCHK_0055 [gcrA]; MCHK_0036 [podJ]; MCHK_1267 [dnaB]
- MCHK_0036 [podJ] --- MCHK_1154 [pleC]/MCHK_2273 [pleC]
- MCHK_1154 [pleC]/MCHK_2273 [pleC] -> MCHK_2534 [pleD] (phosphorylation)
- MCHK_1154 [pleC]/MCHK_2273 [pleC] -| MCHK_2535 [divK] (dephosphorylation)
- MCHK_1154 [pleC]/MCHK_2273 [pleC] --- MCHK_1113 [divJ]
- MCHK_2535 [divK] -| MCHK_2461 [cckA]
- MCHK_2461 [cckA] -> MCHK_4369 [chpT] (phosphorylation)
- MCHK_4369 [chpT] -> MCHK_4371 [ctrA] (phosphorylation)
- MCHK_4369 [chpT] -| MCHK_4554 [cpdR] (phosphorylation)
- MCHK_4371 [ctrA] => MCHK_2535 [divK]; MCHK_3172 [ftsQ]; ftsZ; ftsA; ftsW; murG; MCHK_0999 [ccrM]; MCHK_0012 [flp] group (MCHK_0012 [flp], MCHK_0172 [flp], MCHK_0173 [flp], MCHK_3602 [flp], MCHK_4863 [flp]); MCHK_2534 [pleD]; MCHK_2507 [dgcB]; MCHK_5239 [rcdA]
- MCHK_4371 [ctrA] =| MCHK_0036 [podJ]
- MCHK_1113 [divJ] -> MCHK_2535 [divK]; MCHK_2534 [pleD] (phosphorylation)
- MCHK_0055 [gcrA] => MCHK_4371 [ctrA]; MCHK_0036 [podJ]; MCHK_1154 [pleC]/MCHK_2273 [pleC]
- MCHK_0055 [gcrA] =| MCHK_1267 [dnaB]
- MCHK_1791 [lon] -| MCHK_0999 [ccrM]
- the complex of clpP/MCHK_2439 [clpP] + clpX -| MCHK_4371 [ctrA]
- the complex of clpP/MCHK_2439 [clpP] + clpX -| MCHK_4554 [cpdR]

Genes:
- MCHK_1791: endopeptidase La [K01338; EC 3.4.21.53]
- clpP (MCHK_1789): ATP-dependent Clp endopeptidase proteolytic subunit ClpP [K01358; EC 3.4.21.92]
- MCHK_2439: ATP-dependent Clp protease proteolytic subunit [K01358; EC 3.4.21.92]
- dnaA (MCHK_08450): chromosomal replication initiator protein DnaA [K02313]
- MCHK_1267: replicative DNA helicase [K02314; EC 5.6.2.3]
- MCHK_2534: PleD family two-component system response regulator [K02488; EC 2.7.7.65]
- murG (MCHK_09425): undecaprenyldiphospho-muramoylpentapeptide beta-N-acetylglucosaminyltransferase [K02563; EC 2.4.1.227]
- MCHK_0012: Flp family type IVb pilin [K02651]
- MCHK_0172: Flp family type IVb pilin [K02651]
- MCHK_0173: Flp family type IVb pilin [K02651]
- MCHK_3602: Flp family type IVb pilin [K02651]
- MCHK_4863: Flp family type IVb pilin [K02651]
- ftsZ (MCHK_0767): cell division protein FtsZ [K03531]
- ftsZ (MCHK_3170): cell division protein FtsZ [K03531]
- clpX (MCHK_1790): ATP-dependent Clp protease ATP-binding subunit ClpX [K03544]
- ftsW (MCHK_3179): putative lipid II flippase FtsW [K03588; EC 2.4.99.28]
- MCHK_3172: FtsQ-type POTRA domain-containing protein [K03589]
- ftsA (MCHK_3171): cell division protein FtsA [K03590]
- MCHK_1154: PAS domain-containing protein [K07716; EC 2.7.13.3]
- MCHK_2273: sensor histidine kinase [K07716; EC 2.7.13.3]
- MCHK_1113: PAS domain-containing sensor histidine kinase [K11357; EC 2.7.13.3]
- MCHK_2535: response regulator [K11443]
- rseP (MCHK_2340): RIP metalloprotease RseP [K11749; EC 3.4.24.-]
- MCHK_0999: modification methylase [K13581; EC 2.1.1.72]
- MCHK_0036: localization factor PodJL [K13582]
- MCHK_0055: GcrA cell cycle regulator [K13583]
- MCHK_4371: response regulator [K13584]
- MCHK_2461: response regulator [K13587; EC 2.7.13.3]
- MCHK_4369: histidine phosphotransferase [K13588]
- MCHK_4554: response regulator [K13589]
- MCHK_2507: diguanylate cyclase [K13590; EC 2.7.7.65]
- MCHK_5239: regulator of CtrA degradation [K13592]
